# Pentose phosphate pathway - Microbacterium phosphatis
KEGG pathway mphs00030
Organism: Microbacterium phosphatis (Prokaryotes > Bacteria > Actinomycetota > Microbacterium)
The steps and any description are KEGG's general ones. This genome's genes are matched to them by orthology.
Only part of this genome's gene assignments is listed here.
Class: Metabolism > Carbohydrate metabolism

## Pentose phosphate pathway, oxidative phase, glucose-6P => ribulose-5P (module M00006, partly present)
Step 1: beta-D-Glucose 6-phosphate => D-Glucono-1,5-lactone 6-phosphate. Reaction R02736 or R10907.
Step 2: D-Glucono-1,5-lactone 6-phosphate => 6-Phospho-D-gluconate. Reaction R02035.
Step 3: 6-Phospho-D-gluconate => D-Ribulose 5-phosphate. 6-Phospho-D-gluconate + NADP+ <=> D-Ribulose 5-phosphate + CO2 + NADPH + H+ (R01528, EC 1.1.1.44). Catalysed by 6-phosphogluconate dehydrogenase: gndA (ACOKGD_10120). Alternatively: 6-Phospho-D-gluconate + NAD+ <=> D-Ribulose 5-phosphate + CO2 + NADH + H+ (R10221, EC 1.1.1.343). Catalysed by 6-phosphogluconate dehydrogenase: gndA.

## Further reactions
* alpha-D-Ribose 1-phosphate <=> D-Ribose 5-phosphate (R01057, EC 5.4.2.2). Catalysed by phosphoglucomutase: pgm (ACOKGD_14080).
